CTP biosynthesis via de novo pathway in Rickenella mellea

Class: Pyrimidine metabolism. Proteins placed by automatic annotation (unreviewed entries).

Sub-pathway: CTP from UDP
Step 2 of 2: CTP synthase (glutamine hydrolyzing) (EC 6.3.4.2). Genes: BD410DRAFT_745107 (A0A4Y7QA16)
  UTP + L-glutamine + ATP + H2O = CTP + L-glutamate + ADP + phosphate + 2 H(+) [RHEA:26426]
